Organism: Caenibius tardaugens NBRC 16725. Proteins placed by automatic annotation (unreviewed entries).

Sub-pathway: L-isoleucine from 2-oxobutanoate
Step 1 of 4: acetolactate synthase (EC 2.2.1.6). Genes: ilvH (NT2_06_03140, U2ZWY9), ilvI (NT2_06_03130, U3A556)
  2 pyruvate + H(+) = (2S)-2-acetolactate + CO2 [RHEA:25249]
Step 2 of 4: ketol-acid reductoisomerase (NADP(+)) (EC 1.1.1.86); ketol-acid reductoisomerase [NAD(P)(+)] (EC 1.1.1.383). Genes: ilvC (NT2_06_03150, U2YMC9)
  (2R)-2,3-dihydroxy-3-methylbutanoate + NADP(+) = (2S)-2-acetolactate + NADPH + H(+) [RHEA:22068]
  (2R,3R)-2,3-dihydroxy-3-methylpentanoate + NADP(+) = (S)-2-ethyl-2-hydroxy-3-oxobutanoate + NADPH + H(+) [RHEA:13493]
Step 3 of 4: dihydroxy-acid dehydratase (EC 4.2.1.9). Genes: ilvD (NT2_02_00830, U2YI79)
  (2R)-2,3-dihydroxy-3-methylbutanoate = 3-methyl-2-oxobutanoate + H2O [RHEA:24809]
  (2R,3R)-2,3-dihydroxy-3-methylpentanoate = (S)-3-methyl-2-oxopentanoate + H2O [RHEA:27694]
Step 4 of 4: branched-chain-amino-acid transaminase (EC 2.6.1.42). Genes: ilvE (NT2_02_03410, U2ZSB4)
  L-isoleucine + 2-oxoglutarate = (S)-3-methyl-2-oxopentanoate + L-glutamate [RHEA:24801]
  L-valine + 2-oxoglutarate = 3-methyl-2-oxobutanoate + L-glutamate [RHEA:24813]
  L-leucine + 2-oxoglutarate = 4-methyl-2-oxopentanoate + L-glutamate [RHEA:18321]

Pathway: L-isoleucine biosynthesis (amino-acid biosynthesis) in Caenibius tardaugens NBRC 16725.
